Myo-inositol biosynthesis in Austrofundulus limnaeus

Class: Polyol metabolism. Proteins placed by automatic annotation (unreviewed entries).

Sub-pathway: myo-inositol from D-glucose 6-phosphate
Step 1 of 2: inositol-3-phosphate synthase (EC 5.5.1.4). Genes: LOC106528390 (A0A2I4CG76)
  D-glucose 6-phosphate = 1D-myo-inositol 3-phosphate [RHEA:10716]
Step 2 of 2: inositol-phosphate phosphatase (EC 3.1.3.25). Genes: LOC106515573 (A0A2I4AZI0)
  a myo-inositol phosphate + H2O = myo-inositol + phosphate [RHEA:24056]
Step 2 of 2: inositol-phosphate phosphatase (EC 3.1.3.25); D-galactose 1-phosphate phosphatase (EC 3.1.3.94). Genes: LOC106515519 (A0A2I4AZB4)
  a myo-inositol phosphate + H2O = myo-inositol + phosphate [RHEA:24056]
  1D-myo-inositol 1-phosphate + H2O = myo-inositol + phosphate [RHEA:27670]
  glycerol 2-phosphate + H2O = glycerol + phosphate [RHEA:13105]
  1D-myo-inositol 4-phosphate + H2O = myo-inositol + phosphate [RHEA:30735]
  alpha-D-glucose 1-phosphate + H2O = D-glucose + phosphate [RHEA:19933]
  1D-myo-inositol 2-phosphate + H2O = myo-inositol + phosphate [RHEA:44152]
  1D-myo-inositol 6-phosphate + H2O = myo-inositol + phosphate [RHEA:44160]
  1D-myo-inositol 3-phosphate + H2O = myo-inositol + phosphate [RHEA:30739]
  alpha-D-galactose 1-phosphate + H2O = D-galactose + phosphate [RHEA:29315]
  1D-myo-inositol 5-phosphate + H2O = myo-inositol + phosphate [RHEA:44156]
  adenosine 2'-phosphate + H2O = adenosine + phosphate [RHEA:37343]
  beta-D-fructose 1-phosphate + H2O = D-fructose + phosphate [RHEA:35603]
  D-glucose 6-phosphate + H2O = D-glucose + phosphate [RHEA:16689]
  scyllo-inositol 1-phosphate + H2O = scyllo-inositol + phosphate [RHEA:82131]
Step 2 of 2: inositol-phosphate phosphatase (EC 3.1.3.25); D-galactose 1-phosphate phosphatase (EC 3.1.3.94). Genes: LOC106535662 (A0A2I4D7H1)
  a myo-inositol phosphate + H2O = myo-inositol + phosphate [RHEA:24056]
  alpha-D-galactose 1-phosphate + H2O = D-galactose + phosphate [RHEA:29315]
  1D-myo-inositol 3-phosphate + H2O = myo-inositol + phosphate [RHEA:30739]
  1D-myo-inositol 6-phosphate + H2O = myo-inositol + phosphate [RHEA:44160]
  1D-myo-inositol 5-phosphate + H2O = myo-inositol + phosphate [RHEA:44156]
  1D-myo-inositol 1-phosphate + H2O = myo-inositol + phosphate [RHEA:27670]
  1D-myo-inositol 2-phosphate + H2O = myo-inositol + phosphate [RHEA:44152]
  glycerol 2-phosphate + H2O = glycerol + phosphate [RHEA:13105]
  alpha-D-glucose 1-phosphate + H2O = D-glucose + phosphate [RHEA:19933]
  1D-myo-inositol 4-phosphate + H2O = myo-inositol + phosphate [RHEA:30735]
  adenosine 2'-phosphate + H2O = adenosine + phosphate [RHEA:37343]
  beta-D-fructose 1-phosphate + H2O = D-fructose + phosphate [RHEA:35603]
  D-glucose 6-phosphate + H2O = D-glucose + phosphate [RHEA:16689]
  scyllo-inositol 1-phosphate + H2O = scyllo-inositol + phosphate [RHEA:82131]
